Organism: Triticum dicoccoides
Source: MapMan bin assignment (PLAZA 5.0)

Genes assigned to this bin (2):
- TRIDC1AG000840
- TRIDC1BG001550

MapMan bin: Photosynthesis > photophosphorylation > chlororespiration > NADH dehydrogenase-like (NDH) complex > lumen subcomplex L > component PnsL5
Identifier: 1.1.8.1.4.5
Parent bin: Photosynthesis > photophosphorylation > chlororespiration > NADH dehydrogenase-like (NDH) complex > lumen subcomplex L
